Organism: Quercus lobata
Source: MapMan bin assignment (PLAZA 5.0)

Genes assigned to this bin (1):
- VPS15 (protein kinase family protein / WD-40 repeat family protein)

MapMan bin: Protein modification > phosphorylation > protein kinase (VPS15)
Identifier: 18.4.18
Parent bin: Protein modification > phosphorylation
